Multi-process regulation > ppGpp (hyperphosphorylated guanylate) signalling > ppGpp synthetase (CRSH)
Zea mays, MapMan bin assignment (MapMan store resource 537)

Identifier: 27.13.1
Parent bin: Multi-process regulation > ppGpp (hyperphosphorylated guanylate) signalling

Genes assigned to this bin (1):
- LOC100273011 (putative GTP diphosphokinase CRSH chloroplastic)
